L-leucine degradation in Elysia chlorotica

Class: Amino-acid degradation. Proteins placed by automatic annotation (unreviewed entries).

Sub-pathway: (S)-3-hydroxy-3-methylglutaryl-CoA from 3-isovaleryl-CoA
Step 1 of 3: isovaleryl-CoA dehydrogenase (EC 1.3.8.4); short-chain acyl-CoA dehydrogenase (EC 1.3.8.1). Genes: EGW08_022933 (A0A3S1B114)
  3-methylbutanoyl-CoA + oxidized [electron-transfer flavoprotein] + H(+) = 3-methylbut-2-enoyl-CoA + reduced [electron-transfer flavoprotein] [RHEA:12276]
  butanoyl-CoA + oxidized [electron-transfer flavoprotein] + H(+) = (2E)-butenoyl-CoA + reduced [electron-transfer flavoprotein] [RHEA:24004]
  hexanoyl-CoA + oxidized [electron-transfer flavoprotein] + H(+) = (2E)-hexenoyl-CoA + reduced [electron-transfer flavoprotein] [RHEA:43464]
  pentanoyl-CoA + oxidized [electron-transfer flavoprotein] + H(+) = (2E)-pentenoyl-CoA + reduced [electron-transfer flavoprotein] [RHEA:43456]
Step 2 of 3: methylcrotonoyl-CoA carboxylase (EC 6.4.1.4). Genes: EGW08_007074 (A0A3S1C7M5)
  3-methylbut-2-enoyl-CoA + hydrogencarbonate + ATP = 3-methyl-(2E)-glutaconyl-CoA + ADP + phosphate + H(+) [RHEA:13589]
